MapMan bin: Protein modification > glycosylation > N-linked glycosylation > dolichol-phosphate-linked oligosaccharide precursor assembly > UDP-N-acetylglucosamine-phosphate transferase (ALG7)
Species: Oryza sativa ssp. japonica
Database: MapMan bin assignment (PLAZA 5.0)
Identifier: 18.1.1.4.1
Parent bin: Protein modification > glycosylation > N-linked glycosylation > dolichol-phosphate-linked oligosaccharide precursor assembly

Genes assigned to this bin (1):
- LOC4344180 (uncharacterized LOC4344180)
